# Ether lipid metabolism - Bemisia tabaci (sweet potato whitefly)
KEGG pathway btab00565
Organism: Bemisia tabaci (sweet potato whitefly) (Eukaryotes > Animals > Insects > other Insecta)
Projected from a reference pathway through KEGG orthologs, so not all of it need apply to this organism.
Class: Metabolism > Lipid metabolism

## Sulfoglycolipids biosynthesis, ceramide/1-alkyl-2-acylglycerol => sulfatide/seminolipid (module M00067, complete in this genome)
(1) N-Acylsphingosine => Galactosylceramide. UDP-alpha-D-galactose + N-Acylsphingosine <=> UDP + Galactosylceramide (R01500, EC 2.4.1.47). Catalysed by ceramide galactosyltransferase: 109038550.
(2) Galactosylceramide => Sulfatide. 3'-Phosphoadenylyl sulfate + Galactosylceramide <=> Adenosine 3',5'-bisphosphate + Sulfatide (R04017, EC 2.8.2.11). Catalysed by galactosylceramide sulfotransferase: 109030488.
(3) New starting compound: 1-Alkyl-2-acylglycerol => Galactosyl-1-alkyl-2-acylglycerol. 1-Alkyl-2-acylglycerol + UDP-alpha-D-galactose <=> Galactosyl-1-alkyl-2-acylglycerol + UDP (R10804, EC 2.4.1.47). Catalysed by ceramide galactosyltransferase: 109038550.
(4) Galactosyl-1-alkyl-2-acylglycerol => Seminolipid. 3'-Phosphoadenylyl sulfate + Galactosyl-1-alkyl-2-acylglycerol <=> Adenosine 3',5'-bisphosphate + Seminolipid (R10805, EC 2.8.2.11). Catalysed by galactosylceramide sulfotransferase: 109030488.

## Further reactions
- 1-(1-Alkenyl)-sn-glycero-3-phosphocholine => sn-Glycero-3-phosphocholine. 1-(1-Alkenyl)-sn-glycero-3-phosphocholine + H2O <=> Aldehyde + sn-Glycero-3-phosphocholine (R02745, EC 3.3.2.2). Catalysed by alkenylglycerophosphocholine hydrolase: 109034686.
- sn-Glycero-3-phosphoethanolamine => 1-(1-Alkenyl)-sn-glycero-3-phosphoethanolamine. 1-(1-Alkenyl)-sn-glycero-3-phosphoethanolamine + H2O <=> Aldehyde + sn-Glycero-3-phosphoethanolamine (R03415, EC 3.3.2.2). Catalysed by alkenylglycerophosphocholine hydrolase: 109034686.
- O-1-Alk-1-enyl-2-acyl-sn-glycero-3-phosphoethanolamine => 1-(1-Alkenyl)-sn-glycero-3-phosphoethanolamine. O-1-Alk-1-enyl-2-acyl-sn-glycero-3-phosphoethanolamine + H2O <=> 1-(1-Alkenyl)-sn-glycero-3-phosphoethanolamine + Carboxylate (R07379, EC 3.1.1.4). Catalysed by secretory phospholipase A2: 109031645, 109034711, 109034797, 109035133, 109038768; phospholipase B1, membrane-associated: 109043820.
- 1-(1-Alkenyl)-sn-glycero-3-phosphoethanolamine => 1-(1-Alkenyl)-sn-glycero-3-phosphate. 1-(1-Alkenyl)-sn-glycero-3-phosphoethanolamine + H2O <=> 1-(1-Alkenyl)-sn-glycero-3-phosphate + Ethanolamine (R07388, EC 3.1.4.39). Catalysed by lysophospholipase D: 109036587.
- O-1-Alk-1-enyl-2-acyl-sn-glycero-3-phosphoethanolamine <=> 1-Alkenyl-2-acylglycerol. O-1-Alk-1-enyl-2-acyl-sn-glycero-3-phosphoethanolamine + CMP <=> 1-Alkenyl-2-acylglycerol + CDP-ethanolamine (R07384, EC 2.7.8.1). Catalysed by ethanolaminephosphotransferase: 109034953; choline/ethanolamine phosphotransferase: bbc (109030120).
- O-1-Alk-1-enyl-2-acyl-sn-glycero-3-phosphoethanolamine => 2-Acyl-1-(1-alkenyl)-sn-glycero-3-phosphate. O-1-Alk-1-enyl-2-acyl-sn-glycero-3-phosphoethanolamine + H2O <=> 2-Acyl-1-(1-alkenyl)-sn-glycero-3-phosphate + Ethanolamine (R07385, EC 3.1.4.4). Catalysed by phospholipase D1/2: Pld (109032109); phospholipase D3/4: 109044033.
- 1-Alkyl-2-acetyl-sn-glycerol => 2-Acetyl-1-alkyl-sn-glycero-3-phosphocholine. CDP-choline + 1-Alkyl-2-acetyl-sn-glycerol <=> CMP + 2-Acetyl-1-alkyl-sn-glycero-3-phosphocholine (R04321, EC 2.7.8.2). Catalysed by choline/ethanolamine phosphotransferase: bbc.
- 2-Acetyl-1-alkyl-sn-glycero-3-phosphocholine => 1-Organyl-2-lyso-sn-glycero-3-phosphocholine. 2-Acetyl-1-alkyl-sn-glycero-3-phosphocholine + H2O <=> 1-Organyl-2-lyso-sn-glycero-3-phosphocholine + Acetate (R04452, EC 3.1.1.47). Catalysed by platelet-activating factor acetylhydrolase: 109031144; platelet-activating factor acetylhydrolase IB subunit alpha: Lis-1 (109037360); platelet-activating factor acetylhydrolase IB subunit beta/gamma: Paf-AHalpha (109042027).
- 1-Organyl-2-lyso-sn-glycero-3-phosphocholine => 2-Acetyl-1-alkyl-sn-glycero-3-phosphocholine. Acetyl-CoA + 1-Organyl-2-lyso-sn-glycero-3-phosphocholine <=> CoA + 2-Acetyl-1-alkyl-sn-glycero-3-phosphocholine (R03437, EC 2.3.1.67). Catalysed by lysophosphatidylcholine acyltransferase / lyso-PAF acetyltransferase: LPCAT (109041084).
- 1-Organyl-2-lyso-sn-glycero-3-phosphocholine => 1-Radyl-2-acyl-sn-glycero-3-phosphocholine. Acyl-CoA + 1-Organyl-2-lyso-sn-glycero-3-phosphocholine <=> CoA + 1-Radyl-2-acyl-sn-glycero-3-phosphocholine (R03438, EC 2.3.1.23). Catalysed by lysophosphatidylcholine acyltransferase / lyso-PAF acetyltransferase: LPCAT.
- 1-Radyl-2-acyl-sn-glycero-3-phosphocholine => 1-Organyl-2-lyso-sn-glycero-3-phosphocholine. 1-Radyl-2-acyl-sn-glycero-3-phosphocholine + H2O <=> 1-Organyl-2-lyso-sn-glycero-3-phosphocholine + Carboxylate (R07387, EC 3.1.1.4). Catalysed by secretory phospholipase A2: 109031645, 109034711, 109034797, 109035133, 109038768; phospholipase B1, membrane-associated: 109043820.
- 2-Acyl-1-alkyl-sn-glycero-3-phosphate => 1-Alkyl-2-acylglycerol. 2-Acyl-1-alkyl-sn-glycero-3-phosphate + H2O <=> 1-Alkyl-2-acylglycerol + Orthophosphate (R04162, EC 3.1.3.4). Catalysed by phospholipid phosphatase: 109029851, 109029894, 109036592.
- 1-Alkyl-2-acylglycerol => 1-Alkyl-2-acylglycerophosphoethanolamine. CDP-ethanolamine + 1-Alkyl-2-acylglycerol <=> CMP + 1-Alkyl-2-acylglycerophosphoethanolamine (R06364, EC 2.7.8.1). Catalysed by ethanolaminephosphotransferase: 109034953; choline/ethanolamine phosphotransferase: bbc.
- 1-Alkyl-2-acylglycerophosphoethanolamine => O-1-Alk-1-enyl-2-acyl-sn-glycero-3-phosphoethanolamine. 1-Alkyl-2-acylglycerophosphoethanolamine + 2 Ferrocytochrome b5 + Oxygen + 2 H+ <=> O-1-Alk-1-enyl-2-acyl-sn-glycero-3-phosphoethanolamine + 2 Ferricytochrome b5 + 2 H2O (R04571, EC 1.14.19.77). Catalysed by plasmanylethanolamine desaturase: Kua (109041238).
- 1-Alkyl-2-acylglycerol => 1-Radyl-2-acyl-sn-glycero-3-phosphocholine. 1-Alkyl-2-acylglycerol + CDP-choline <=> 1-Radyl-2-acyl-sn-glycero-3-phosphocholine + CMP (R07389, EC 2.7.8.2). Catalysed by choline/ethanolamine phosphotransferase: bbc.
- Acylglycerone phosphate => O-Alkylglycerone phosphate. Acylglycerone phosphate + Long-chain alcohol <=> O-Alkylglycerone phosphate + Long-chain acid anion (R04311, EC 2.5.1.26). Catalysed by alkyldihydroxyacetonephosphate synthase: Agps (109042744).

## Modules complete in this genome
- Sulfoglycolipids biosynthesis, ceramide/1-alkyl-2-acylglycerol => sulfatide/seminolipid (M00067)
